Organism: Burkholderia thailandensis E264. Proteins placed by automatic annotation (unreviewed entries).

Sub-pathway: N-formimidoyl-L-glutamate from L-histidine
Step 1 of 3: histidine ammonia-lyase (EC 4.3.1.3). Genes: hutH (BTH_I1820, Q2SXJ7)
  L-histidine = trans-urocanate + NH4(+) [RHEA:21232]
Step 2 of 3: urocanate hydratase (EC 4.2.1.49). Genes: hutU (BTH_I1822, Q2SXJ5)
  4-imidazolone-5-propanoate = trans-urocanate + H2O [RHEA:13101]

Pathway: L-histidine degradation into L-glutamate (amino-acid degradation) in Burkholderia thailandensis E264.
